Erythritol degradation in Roseospira marina

Class: Carbohydrate metabolism. Proteins placed by automatic annotation (unreviewed entries).

Member: L-erythrulose-1-phosphate isomerase (EC 5.3.1.33). Genes: tpiA (F1188_04110, A0A5M6IGS1)
  L-erythrulose 1-phosphate = D-erythrulose 4-phosphate [RHEA:49588]
